# Eucgr.E04232 targets

Organism: Eucalyptus grandis
Source: PlantRegMap
Method: promoter scan with the factor's binding motif, no further support

Genes with the motif in their promoter (315):
Eucgr.A00011 Eucgr.A00580 Eucgr.A00779 Eucgr.A01225 Eucgr.A01271 Eucgr.A01539 Eucgr.A01603 Eucgr.A01890 Eucgr.A02155 Eucgr.A02191 Eucgr.A02192 Eucgr.A02732 Eucgr.A02774 Eucgr.A02892 Eucgr.B00237 Eucgr.B00240 Eucgr.B00574 Eucgr.B00793 Eucgr.B01108 Eucgr.B01132 Eucgr.B01151 Eucgr.B01155 Eucgr.B01229 Eucgr.B01476 Eucgr.B01621
Eucgr.B01744 Eucgr.B01945 Eucgr.B01951 Eucgr.B01978 Eucgr.B02074 Eucgr.B02141 Eucgr.B02259 Eucgr.B02369 Eucgr.B02373 Eucgr.B02464 Eucgr.B02569 Eucgr.B02804 Eucgr.B02813 Eucgr.B02878 Eucgr.B03185 Eucgr.B03250 Eucgr.B03517 Eucgr.B03712 Eucgr.B03962 Eucgr.C00100 Eucgr.C00350 Eucgr.C00489 Eucgr.C01046 Eucgr.C01217 Eucgr.C01578
Eucgr.C02067 Eucgr.C02193 Eucgr.C02429 Eucgr.C02431 Eucgr.C02568 Eucgr.C02665 Eucgr.C02722 Eucgr.C02781 Eucgr.C02910 Eucgr.C02912 Eucgr.C03051 Eucgr.C03119 Eucgr.C03121 Eucgr.C03131 Eucgr.C03267 Eucgr.C03337 Eucgr.C03354 Eucgr.C03403 Eucgr.C03478 Eucgr.C03486 Eucgr.C03521 Eucgr.C03535 Eucgr.C03536 Eucgr.C03537 Eucgr.C03576
Eucgr.C03591 Eucgr.C03683 Eucgr.C03704 Eucgr.C03718 Eucgr.C03983 Eucgr.C04004 Eucgr.C04021 Eucgr.C04022 Eucgr.C04107 Eucgr.D00020 Eucgr.D00190 Eucgr.D00300 Eucgr.D00481 Eucgr.D00695 Eucgr.D00844 Eucgr.D01046 Eucgr.D01169 Eucgr.D01217 Eucgr.D01389 Eucgr.D01577 Eucgr.D01710 Eucgr.D01807 Eucgr.D01927 Eucgr.D02044 Eucgr.D02048
Eucgr.D02213 Eucgr.D02321 Eucgr.D02572 Eucgr.E00011 Eucgr.E00055 Eucgr.E00115 Eucgr.E00201 Eucgr.E00307 Eucgr.E00546 Eucgr.E00549 Eucgr.E00899 Eucgr.E00988 Eucgr.E01171 Eucgr.E01465 Eucgr.E02011 Eucgr.E02335 Eucgr.E02608 Eucgr.E03437 Eucgr.E03925 Eucgr.E03946 Eucgr.E03983 Eucgr.E03993 Eucgr.E04130 Eucgr.E04178 Eucgr.F00036
Eucgr.F00108 Eucgr.F00120 Eucgr.F00232 Eucgr.F00236 Eucgr.F00715 Eucgr.F00718 Eucgr.F00787 Eucgr.F00881 Eucgr.F01501 Eucgr.F02242 Eucgr.F02256 Eucgr.F02287 Eucgr.F02505 Eucgr.F02639 Eucgr.F03054 Eucgr.F03263 Eucgr.F03292 Eucgr.F03305 Eucgr.F03556 Eucgr.F03650 Eucgr.F03667 Eucgr.F03712 Eucgr.F04020 Eucgr.F04395 Eucgr.F04460
Eucgr.G00227 Eucgr.G00293 Eucgr.G00294 Eucgr.G00352 Eucgr.G00468 Eucgr.G00500 Eucgr.G00503 Eucgr.G00622 Eucgr.G00910 Eucgr.G01466 Eucgr.G01859 Eucgr.G01937 Eucgr.G02098 Eucgr.G02212 Eucgr.G02311 Eucgr.G02325 Eucgr.G02497 Eucgr.G02631 Eucgr.G03010 Eucgr.G03032 Eucgr.G03069 Eucgr.G03169 Eucgr.G03170 Eucgr.G03238 Eucgr.G03299
Eucgr.G03332 Eucgr.G03379 Eucgr.G03420 Eucgr.G03434 Eucgr.H00082 Eucgr.H00162 Eucgr.H00247 Eucgr.H00418 Eucgr.H00565 Eucgr.H00576 Eucgr.H00631 Eucgr.H00758 Eucgr.H00995 Eucgr.H01101 Eucgr.H01109 Eucgr.H01695 Eucgr.H01711 Eucgr.H01770 Eucgr.H01859 Eucgr.H02061 Eucgr.H02150 Eucgr.H02387 Eucgr.H02748 Eucgr.H02789 Eucgr.H02851
Eucgr.H03032 Eucgr.H03047 Eucgr.H03059 Eucgr.H03060 Eucgr.H03062 Eucgr.H03400 Eucgr.H03413 Eucgr.H03622 Eucgr.H04496 Eucgr.H04505 Eucgr.H04664 Eucgr.H04994 Eucgr.H05065 Eucgr.H05067 Eucgr.H05095 Eucgr.I00215 Eucgr.I00238 Eucgr.I00284 Eucgr.I00345 Eucgr.I00926 Eucgr.I01142 Eucgr.I01297 Eucgr.I01307 Eucgr.I01313 Eucgr.I01389
Eucgr.I01614 Eucgr.I01620 Eucgr.I01635 Eucgr.I02069 Eucgr.I02210 Eucgr.I02348 Eucgr.I02349 Eucgr.I02391 Eucgr.I02464 Eucgr.I02493 Eucgr.I02537 Eucgr.I02611 Eucgr.J00213 Eucgr.J00309 Eucgr.J00355 Eucgr.J00398 Eucgr.J00868 Eucgr.J00895 Eucgr.J00939 Eucgr.J01007 Eucgr.J01303 Eucgr.J01330 Eucgr.J01361 Eucgr.J01401 Eucgr.J01592
Eucgr.J01603 Eucgr.J01654 Eucgr.J01655 Eucgr.J01753 Eucgr.J01867 Eucgr.J01962 Eucgr.J01967 Eucgr.J01971 Eucgr.J01988 Eucgr.J02036 Eucgr.J02167 Eucgr.J02231 Eucgr.J02393 Eucgr.J02940 Eucgr.J02965 Eucgr.J02973 Eucgr.J03022 Eucgr.J03080 Eucgr.J03121 Eucgr.K00136 Eucgr.K00346 Eucgr.K00545 Eucgr.K00680 Eucgr.K00720 Eucgr.K00756
Eucgr.K00810 Eucgr.K01035 Eucgr.K01329 Eucgr.K01438 Eucgr.K01673 Eucgr.K01867 Eucgr.K01899 Eucgr.K01915 Eucgr.K02074 Eucgr.K02342 Eucgr.K02450 Eucgr.K02822 Eucgr.K03244 Eucgr.K03588 Eucgr.L00044 Eucgr.L00075 Eucgr.L00395 Eucgr.L00517 Eucgr.L00579 Eucgr.L00590 Eucgr.L00600 Eucgr.L00914 Eucgr.L01023 Eucgr.L01254 Eucgr.L01790
Eucgr.L01916 Eucgr.L01936 Eucgr.L01973 Eucgr.L02095 Eucgr.L02246 Eucgr.L02282 Eucgr.L02861 Eucgr.L02879 Eucgr.L03161 Eucgr.L03393 Eucgr.L03494 Eucgr.L03519 Eucgr.L03534 Eucgr.L03539 Eucgr.L03727
